Glycolysis in Mycobacterium engbaekii

Class: Carbohydrate degradation. Proteins placed by automatic annotation (unreviewed entries).

Sub-pathway: D-glyceraldehyde 3-phosphate and glycerone phosphate from D-glucose
Step 2 of 4: glucose-6-phosphate isomerase (EC 5.3.1.9). Genes: pgi (AWC02_12785, A0A1X1TMV3)
  alpha-D-glucose 6-phosphate = beta-D-fructose 6-phosphate [RHEA:11816]
Step 3 of 4: 6-phosphofructokinase (EC 2.7.1.11). Genes: pfkA (AWC02_05775, A0A1X1TZR8)
  beta-D-fructose 6-phosphate + ATP = beta-D-fructose 1,6-bisphosphate + ADP + H(+) [RHEA:16109]
Step 3 of 4: 6-phosphofructokinase (EC 2.7.1.11); tagatose-6-phosphate kinase (EC 2.7.1.144). Genes: pfkA (AWC02_19695, A0A1X1T4W7)
  beta-D-fructose 6-phosphate + ATP = beta-D-fructose 1,6-bisphosphate + ADP + H(+) [RHEA:16109]
  D-tagatofuranose 6-phosphate + ATP = D-tagatofuranose 1,6-bisphosphate + ADP + H(+) [RHEA:12420]
Step 4 of 4: fructose-bisphosphate aldolase (EC 4.1.2.13). Genes: AWC02_00335 (A0A1X1U414)
  beta-D-fructose 1,6-bisphosphate = D-glyceraldehyde 3-phosphate + dihydroxyacetone phosphate [RHEA:14729]

Sub-pathway: D-glyceraldehyde 3-phosphate from glycerone phosphate
Step 1 of 1: triose-phosphate isomerase (EC 5.3.1.1). Genes: tpiA (AWC02_05945, A0A1X1TZ12)
  D-glyceraldehyde 3-phosphate = dihydroxyacetone phosphate [RHEA:18585]

Sub-pathway: pyruvate from D-glyceraldehyde 3-phosphate
Step 2 of 5: phosphoglycerate kinase (EC 2.7.2.3). Genes: pgk (AWC02_05950, A0A1X1TZ15)
  (2R)-3-phosphoglycerate + ATP = (2R)-3-phospho-glyceroyl phosphate + ADP [RHEA:14801]
Step 3 of 5: phosphoglycerate mutase (2,3-diphosphoglycerate-dependent) (EC 5.4.2.11); phosphoglycerate mutase (2,3-diphosphoglycerate-independent) (EC 5.4.2.12). Genes: gpmA (AWC02_05040, A0A1X1U075)
  (2R)-2-phosphoglycerate = (2R)-3-phosphoglycerate [RHEA:15901]
Step 4 of 5: phosphopyruvate hydratase (EC 4.2.1.11). Genes: eno (AWC02_12160, A0A1X1TMB7)
  (2R)-2-phosphoglycerate = phosphoenolpyruvate + H2O [RHEA:10164]
Step 5 of 5: pyruvate kinase (EC 2.7.1.40). Genes: AWC02_18780 (A0A1X1T754)
  pyruvate + ATP = phosphoenolpyruvate + ADP + H(+) [RHEA:18157]
